A KEGG organism pathway
Organism: Coraliomargarita algicola (Prokaryotes > Bacteria > Verrucomicrobiota > Coraliomargarita)
The steps and any description are KEGG's general ones. This genome's genes are matched to them by orthology.
Only part of this genome's gene assignments is listed here.

Reaction sequence 1 (genes listed for only part of it):
Step 1: L-Glutamate => L-Glutamyl 5-phosphate. ATP + L-Glutamate <=> ADP + L-Glutamyl 5-phosphate (R00239, EC 2.7.2.11). Catalysed by glutamate 5-kinase: proB (SH580_15895).
Step 2: L-Glutamyl 5-phosphate => L-Glutamate 5-semialdehyde. Reaction R03313.
Step 3: L-Glutamate 5-semialdehyde <=> (S)-1-Pyrroline-5-carboxylate. L-Glutamate 5-semialdehyde <=> (S)-1-Pyrroline-5-carboxylate + H2O (R03314). Non-enzymatic.
Step 4: (S)-1-Pyrroline-5-carboxylate <=> L-Proline. L-Proline + NADP+ <=> (S)-1-Pyrroline-5-carboxylate + NADPH + H+ (R01251, EC 1.5.1.2). Catalysed by pyrroline-5-carboxylate reductase: proC (SH580_10470).

Further reactions:
* L-Arginine => Agmatine. L-Arginine <=> Agmatine + CO2 (R00566, EC 4.1.1.19). Catalysed by arginine decarboxylase: speA (SH580_04120).
* N4-Acetylaminobutanal => 4-Acetamidobutanoate. N4-Acetylaminobutanal + NAD+ + H2O <=> 4-Acetamidobutanoate + NADH + H+ (R05050, EC 1.2.1.3). Catalysed by aldehyde dehydrogenase (NAD+): SH580_20910.
* (S)-1-Pyrroline-5-carboxylate <=> L-Proline. L-Proline + NAD+ <=> (S)-1-Pyrroline-5-carboxylate + NADH + H+ (R01248, EC 1.5.1.2). Catalysed by pyrroline-5-carboxylate reductase: proC.
* Agmatine => N-Carbamoylputrescine. Agmatine + H2O <=> N-Carbamoylputrescine + Ammonia (R01416, EC 3.5.3.12). Catalysed by agmatine deiminase: SH580_09695.
* 4-Aminobutyraldehyde => 4-Aminobutanoate. 4-Aminobutyraldehyde + NADP+ + H2O <=> 4-Aminobutanoate + NADPH + H+ (R01986, EC 1.2.1.3). Catalysed by aldehyde dehydrogenase (NAD+): SH580_20910.
* 4-Aminobutyraldehyde => 4-Aminobutanoate. 4-Aminobutyraldehyde + NAD+ + H2O <=> 4-Aminobutanoate + NADH + H+ (R02549, EC 1.2.1.3). Catalysed by aldehyde dehydrogenase (NAD+): SH580_20910.
* N1-[(S)-3-amino-3-carboxypropyl]agmatine => N1-(3-Aminopropyl)agmatine. N1-[(S)-3-amino-3-carboxypropyl]agmatine <=> N1-(3-Aminopropyl)agmatine + CO2 (R13284, EC 4.1.1.127). Catalysed by carboxyaminopropylagmatine decarboxylase: nspC (SH580_15105).
* L-1-Pyrroline-3-hydroxy-5-carboxylate => Hydroxyproline. Hydroxyproline + NAD+ <=> L-1-Pyrroline-3-hydroxy-5-carboxylate + NADH + H+ (R03291, EC 1.5.1.2). Catalysed by pyrroline-5-carboxylate reductase: proC.
* L-1-Pyrroline-3-hydroxy-5-carboxylate => Hydroxyproline. Hydroxyproline + NADP+ <=> L-1-Pyrroline-3-hydroxy-5-carboxylate + NADPH + H+ (R03293, EC 1.5.1.2). Catalysed by pyrroline-5-carboxylate reductase: proC.
* L-erythro-4-Hydroxyglutamate => (4R)-4-Hydroxy-2-oxoglutarate. L-erythro-4-Hydroxyglutamate + 2-Oxoglutarate <=> (4R)-4-Hydroxy-2-oxoglutarate + L-Glutamate (R05052, EC 2.6.1.1). Catalysed by aspartate aminotransferase: SH580_09435.

This pathway is Arginine and proline metabolism - Coraliomargarita algicola.
KEGG pathway calg00330
Class: Metabolism > Amino acid metabolism

Modules complete in this genome:
* Proline biosynthesis, glutamate => proline (M00015)
